A KEGG organism pathway
Organism: Ectopseudomonas oleovorans (Prokaryotes > Bacteria > other Gammaproteobacteria > Ectopseudomonas)
Genes are placed on KEGG's reference pathway by orthology. The organism may not use every step.

[Reactions]
  2-Amino-3-carboxymuconate semialdehyde => 2-Aminomuconate semialdehyde. 2-Amino-3-carboxymuconate semialdehyde <=> 2-Aminomuconate semialdehyde + CO2 (R04323, EC 4.1.1.45). Catalysed by aminocarboxymuconate-semialdehyde decarboxylase: BN5_3605.
  2-Aminomuconate semialdehyde => 2-Aminomuconate. 2-Aminomuconate semialdehyde + NAD+ + H2O <=> 2-Aminomuconate + H+ + NADH (R03889, EC 1.2.1.32). Catalysed by aminomuconate-semialdehyde/2-hydroxymuconate-6-semialdehyde dehydrogenase: xylG (BN5_3621).
  3-Hydroxyanthranilate => Cinnavalininate. 2 3-Hydroxyanthranilate + 4 Oxygen <=> Cinnavalininate + 2 Superoxide + 2 Hydrogen peroxide + 2 H+ (R02670, EC 1.11.1.21). Catalysed by catalase-peroxidase: katG (BN5_3669).
  (Indol-3-yl)acetamide => Indole-3-acetate. (Indol-3-yl)acetamide + H2O <=> Indole-3-acetate + Ammonia (R03096, EC 3.5.1.4). Catalysed by amidase: gatA3 (BN5_1480).
  3-Indoleacetonitrile => Indole-3-acetate. 3-Indoleacetonitrile + 2 H2O <=> Indole-3-acetate + Ammonia (R03093, EC 3.5.5.1). Catalysed by nitrilase: NIT4 (BN5_1912), NIT4B (BN5_4427), merR1 (BN5_1632), BN5_1925.
  3-Hydroxykynurenamine => 4,8-Dihydroxyquinoline. 3-Hydroxykynurenamine + Oxygen <=> 4,8-Dihydroxyquinoline + Ammonia + Hydrogen peroxide (R04907, EC 1.4.3.4). Catalysed by monoamine oxidase: MaoA_B (BN5_0151).
  2-Oxoadipate => Glutaryl-CoA. 2-Oxoadipate + CoA + NAD+ <=> Glutaryl-CoA + CO2 + NADH + H+ (R01933, EC 1.2.1.-). Catalysed by dihydrolipoyl dehydrogenase: lpdA (BN5_2175); 2-oxoglutarate dehydrogenase E2 component (dihydrolipoamide succinyltransferase): sucB (BN5_2176).
  Glutaryl-CoA => Crotonoyl-CoA. Glutaryl-CoA + Electron-transferring flavoprotein <=> Crotonoyl-CoA + Reduced electron-transferring flavoprotein + CO2 (R02488, EC 1.3.8.6). Catalysed by glutaryl-CoA dehydrogenase: gcdH (BN5_4248).
  Crotonoyl-CoA => (S)-3-Hydroxybutanoyl-CoA. (S)-3-Hydroxybutanoyl-CoA <=> Crotonoyl-CoA + H2O (R03026, EC 4.2.1.17). Catalysed by 3-hydroxyacyl-CoA dehydrogenase / enoyl-CoA hydratase / 3-hydroxybutyryl-CoA epimerase: BN5_2237; 3-hydroxyacyl-CoA dehydrogenase / enoyl-CoA hydratase / 3-hydroxybutyryl-CoA epimerase / enoyl-CoA isomerase: fadB (BN5_1379).
  (S)-3-Hydroxybutanoyl-CoA => Acetoacetyl-CoA. (S)-3-Hydroxybutanoyl-CoA + NAD+ <=> Acetoacetyl-CoA + NADH + H+ (R01975, EC 1.1.1.35). Catalysed by 3-hydroxyacyl-CoA dehydrogenase / enoyl-CoA hydratase / 3-hydroxybutyryl-CoA epimerase: BN5_2237; 3-hydroxyacyl-CoA dehydrogenase / enoyl-CoA hydratase / 3-hydroxybutyryl-CoA epimerase / enoyl-CoA isomerase: fadB.
  Acetoacetyl-CoA => Acetyl-CoA. 2 Acetyl-CoA <=> CoA + Acetoacetyl-CoA (R00238, EC 2.3.1.9). Catalysed by acetyl-CoA C-acetyltransferase: atoB1 (BN5_2238), atoB3 (BN5_2262), BN5_0876, phaA3 (BN5_4104), atoB5 (BN5_3309).
  5-Hydroxykynurenamine => 4,6-Dihydroxyquinoline. 5-Hydroxykynurenamine + H2O + Oxygen <=> 4,6-Dihydroxyquinoline + Ammonia + Hydrogen peroxide + H2O (R04908, EC 1.4.3.4). Catalysed by monoamine oxidase: MaoA_B.
  Serotonin => 5-Hydroxyindoleacetaldehyde. Serotonin + H2O + Oxygen <=> 5-Hydroxyindoleacetaldehyde + Ammonia + Hydrogen peroxide (R02908, EC 1.4.3.4). Catalysed by monoamine oxidase: MaoA_B.
  Tryptamine => Indole-3-acetaldehyde. Tryptamine + H2O + Oxygen <=> Indole-3-acetaldehyde + Ammonia + Hydrogen peroxide (R02173, EC 1.4.3.4). Catalysed by monoamine oxidase: MaoA_B.

The pathway described above: Tryptophan metabolism - Ectopseudomonas oleovorans
KEGG pathway ppse00380
Class: Metabolism > Amino acid metabolism
